Protein biosynthesis > ribosome biogenesis > large ribosomal subunit (LSU) > LSU proteome > component RPL31
Oryza brachyantha, MapMan bin assignment (PLAZA 5.0)

Identifier: 17.1.2.1.32
Parent bin: Protein biosynthesis > ribosome biogenesis > large ribosomal subunit (LSU) > LSU proteome

Genes assigned to this bin (3):
- LOC102707422 (60S ribosomal protein L31)
- LOC102721708 (60S ribosomal protein L31)
- LOC102722685 (60S ribosomal protein L31-like)
